Pathway: Folate biosynthesis - Pyrobaculum neutrophilum
KEGG pathway tne00790
Organism: Pyrobaculum neutrophilum (Prokaryotes > Archaea > Thermoproteota > Pyrobaculum)
Genes are placed on KEGG's reference pathway by orthology. The organism may not use every step.
Class: Metabolism > Metabolism of cofactors and vitamins

## Molybdenum cofactor biosynthesis, GTP => molybdenum cofactor (module M00880, complete in this genome)
(1) GTP => (8S)-3',8-Cyclo-7,8-dihydroguanosine 5'-triphosphate. GTP + S-Adenosyl-L-methionine + Reduced acceptor <=> (8S)-3',8-Cyclo-7,8-dihydroguanosine 5'-triphosphate + 5'-Deoxyadenosine + L-Methionine + Acceptor (R09394, EC 4.1.99.22). Catalysed by GTP 3',8-cyclase: Tneu_0055.
(2) (8S)-3',8-Cyclo-7,8-dihydroguanosine 5'-triphosphate => Precursor Z. (8S)-3',8-Cyclo-7,8-dihydroguanosine 5'-triphosphate + H2O <=> Precursor Z + Diphosphate (R11372, EC 4.6.1.17). Catalysed by cyclic pyranopterin monophosphate synthase: Tneu_0046.
(3) Precursor Z => Molybdopterin. Precursor Z + 2 Thiocarboxy-[sulfur-carrier protein] <=> Molybdopterin + 2 Sulfur-carrier protein (R09395, EC 2.8.1.12). Catalysed by MoaE-MoaD fusion protein: Tneu_2001.
(4) Molybdopterin => Adenylated molybdopterin. ATP + Molybdopterin <=> Diphosphate + Adenylated molybdopterin (R09726, EC 2.7.7.75). Catalysed by molybdopterin adenylyltransferase: Tneu_0140.
(5) Adenylated molybdopterin => Molybdoenzyme molybdenum cofactor. Adenylated molybdopterin + Molybdate <=> Molybdoenzyme molybdenum cofactor + AMP + H2O (R09735, EC 2.10.1.1). Catalysed by molybdopterin molybdotransferase: Tneu_0843, Tneu_0844, Tneu_1675.

## PreQ1 biosynthesis, GTP => 7-Aminomethyl-7-deazaguanine (module M00988, partly present)
(1) GTP => Formamidopyrimidine nucleoside triphosphate. GTP + H2O <=> Formamidopyrimidine nucleoside triphosphate (R00428, EC 3.5.4.16). Catalysed by GTP cyclohydrolase IA: Tneu_0661.
(2) Formamidopyrimidine nucleoside triphosphate => 2,5-Diaminopyrimidine nucleoside triphosphate. Formamidopyrimidine nucleoside triphosphate + H2O <=> 2,5-Diaminopyrimidine nucleoside triphosphate + Formate (R05046, EC 3.5.4.16). Catalysed by GTP cyclohydrolase IA: Tneu_0661.
(3) 2,5-Diaminopyrimidine nucleoside triphosphate <=> 2,5-Diamino-6-(5'-triphosphoryl-3',4'-trihydroxy-2'-oxopentyl)-amino-4-oxopyrimidine (R05048, EC 3.5.4.16). Catalysed by GTP cyclohydrolase IA: Tneu_0661.
(4) 2,5-Diamino-6-(5'-triphosphoryl-3',4'-trihydroxy-2'-oxopentyl)-amino-4-oxopyrimidine => 7,8-Dihydroneopterin 3'-triphosphate. 7,8-Dihydroneopterin 3'-triphosphate + H2O <=> 2,5-Diamino-6-(5'-triphosphoryl-3',4'-trihydroxy-2'-oxopentyl)-amino-4-oxopyrimidine (R04639, EC 3.5.4.16). Catalysed by GTP cyclohydrolase IA: Tneu_0661.
(5) 7,8-Dihydroneopterin 3'-triphosphate => 6-Carboxy-5,6,7,8-tetrahydropterin. Reaction R09959. No gene is listed for this step.
(6) 6-Carboxy-5,6,7,8-tetrahydropterin => 7-Carboxy-7-carbaguanine. 6-Carboxy-5,6,7,8-tetrahydropterin <=> 7-Carboxy-7-carbaguanine + Ammonia (R10002, EC 4.3.99.3). Catalysed by 7-carboxy-7-deazaguanine synthase: Tneu_0949.
(7) 7-Carboxy-7-carbaguanine => 7-Cyano-7-carbaguanine. 2 ATP + Ammonia + 7-Carboxy-7-carbaguanine <=> 2 AMP + 2 Diphosphate + 7-Cyano-7-carbaguanine (R09978, EC 6.3.4.20). Catalysed by 7-cyano-7-deazaguanine synthase: Tneu_1266.
(8) 7-Cyano-7-carbaguanine => 7-Aminomethyl-7-carbaguanine. Reaction R07605. No gene is listed for this step.

## Further reactions
* 6-(Hydroxymethyl)-7,8-dihydropterin => 6-Hydroxymethyl-7,8-dihydropterin diphosphate. ATP + 6-(Hydroxymethyl)-7,8-dihydropterin <=> AMP + 6-Hydroxymethyl-7,8-dihydropterin diphosphate (R03503, EC 2.7.6.3). Catalysed by 2-amino-4-hydroxy-6-hydroxymethyldihydropteridine diphosphokinase: Tneu_1475.
* 6-(Hydroxymethyl)-7,8-dihydropterin => Dihydropteroate. 6-(Hydroxymethyl)-7,8-dihydropterin + 4-Aminobenzoate <=> Dihydropteroate + H2O (R03066, EC 2.5.1.15). Catalysed by dihydropteroate synthase: Tneu_1782.
* 6-Hydroxymethyl-7,8-dihydropterin diphosphate => Dihydropteroate. 6-Hydroxymethyl-7,8-dihydropterin diphosphate + 4-Aminobenzoate <=> Diphosphate + Dihydropteroate (R03067, EC 2.5.1.15). Catalysed by dihydropteroate synthase: Tneu_1782.
* 4-(beta-D-Ribofuranosyl)aniline 5'-phosphate + 6-Hydroxymethyl-7,8-dihydropterin diphosphate => N-[(7,8-Dihydropterin-6-yl)methyl]-4-(beta-D-ribofuranosyl)aniline 5'-phosphate. 6-Hydroxymethyl-7,8-dihydropterin diphosphate + 4-(beta-D-Ribofuranosyl)aniline 5'-phosphate <=> N-[(7,8-Dihydropterin-6-yl)methyl]-4-(beta-D-ribofuranosyl)aniline 5'-phosphate + Diphosphate (R10339, EC 2.5.1.105). Catalysed by 7,8-dihydropterin-6-yl-methyl-4-(beta-D-ribofuranosyl)aminobenzene 5'-phosphate synthase: Tneu_0446.
* Molybdoenzyme molybdenum cofactor => Guanylyl molybdenum cofactor. Molybdoenzyme molybdenum cofactor + GTP <=> Guanylyl molybdenum cofactor + Diphosphate (R11581, EC 2.7.7.77). Catalysed by molybdenum cofactor guanylyltransferase: Tneu_0838.
* Molybdoenzyme molybdenum cofactor => Cytidylyl molybdenum cofactor. Molybdoenzyme molybdenum cofactor + CTP <=> Cytidylyl molybdenum cofactor + Diphosphate (R11582, EC 2.7.7.76). Catalysed by molybdenum cofactor cytidylyltransferase: Tneu_0793.

## Compounds on the reference map, across all species
GTP; Tetrahydrofolate; 5-Phospho-alpha-D-ribose 1-diphosphate; 4-Hydroxybenzoate; Chorismate; Glycolaldehyde; Dihydrobiopterin; Tetrahydrobiopterin; Dihydrofolate; Folate; 4-Aminobenzoate; Sepiapterin; Dihydropteroate; 5,6,7,8-Tetrahydromethanopterin; 6-(Hydroxymethyl)-7,8-dihydropterin; 2,5-Diamino-6-(5-phospho-D-ribosylamino)pyrimidin-4(3H)-one; Pyrimidodiazepine; 7,8-Dihydrobiopterin; THF-polyglutamate; 6-Pyruvoyltetrahydropterin; 6-Lactoyl-5,6,7,8-tetrahydropterin; 6-Hydroxymethyl-7,8-dihydropterin diphosphate; 7,8-Dihydroneopterin; 7,8-Dihydroneopterin 3'-triphosphate; Formamidopyrimidine nucleoside triphosphate; 2,5-Diaminopyrimidine nucleoside triphosphate; Molybdopterin; Dihydroneopterin phosphate; Neopterin; 7,8-Dihydromethanopterin; 2,5-Diamino-6-(5'-triphosphoryl-3',4'-trihydroxy-2'-oxopentyl)-amino-4-oxopyrimidine; Biopterin; THF-L-glutamate; 4-Amino-4-deoxychorismate; 4a-Hydroxytetrahydrobiopterin; 7-Cyano-7-carbaguanine; 7-Aminomethyl-7-carbaguanine; Molybdoenzyme molybdenum cofactor; Precursor Z; Tetrahydrosarcinapterin; Adenylated molybdopterin; Guanylyl molybdenum cofactor; 6-Carboxy-5,6,7,8-tetrahydropterin; 7-Carboxy-7-carbaguanine; L-threo-Tetrahydrobiopterin; 4-(beta-D-Ribofuranosyl)aniline 5'-phosphate; N-[(7,8-Dihydropterin-6-yl)methyl]-4-(beta-D-ribofuranosyl)aniline 5'-phosphate; 7,8-Dihydroneopterin 2'-phosphate; 7,8-Dihydroneopterin 2',3'-cyclic phosphate; 5,6,7,8-Tetrahydromonapterin; 7,8-Dihydromonapterin; 7,8-Dihydroxanthopterin; 7,8-Dihydromonapterin 3'-triphosphate; 4-(beta-D-Ribofuranosyl)phenol 5'-phosphate; (8S)-3',8-Cyclo-7,8-dihydroguanosine 5'-triphosphate; Cytidylyl molybdenum cofactor; Thio-molybdenum cofactor; 6-(1'-Hydroxy-2'-oxopropyl)-tetrahydropterin

## Modules complete in this genome
* Molybdenum cofactor biosynthesis, GTP => molybdenum cofactor (M00880)

## Related pathways
* Purine metabolism; Phenylalanine, tyrosine and tryptophan biosynthesis; One carbon pool by folate; Methane metabolism
